Menaquinone biosynthesis in Thermosinus carboxydivorans Nor1

Class: Quinol/quinone metabolism. Proteins placed by automatic annotation (unreviewed entries).

Sub-pathway: menaquinol from 1,4-dihydroxy-2-naphthoate
Step 2 of 2: demethylmenaquinone methyltransferase (EC 2.1.1.163). Genes: menG (TcarDRAFT_2313, A1HNK4)
  a 2-demethylmenaquinol + S-adenosyl-L-methionine = a menaquinol + S-adenosyl-L-homocysteine + H(+) [RHEA:42640]

Not placed at a step:
Member: aminodeoxyfutalosine synthase (EC 2.5.1.120). Genes: mqnE (TcarDRAFT_1588, A1HQ52), mqnE (TcarDRAFT_0387, A1HSV2)
  3-[(1-carboxyvinyl)-oxy]benzoate + S-adenosyl-L-methionine + H2O = 6-amino-6-deoxyfutalosine + hydrogencarbonate + L-methionine + H(+) [RHEA:33075]
Member: cyclic dehypoxanthinyl futalosine synthase (EC 1.21.98.1). Genes: mqnC (TcarDRAFT_0389, A1HSV4)
  dehypoxanthine futalosine + S-adenosyl-L-methionine = cyclic dehypoxanthinylfutalosinate + 5'-deoxyadenosine + L-methionine + H(+) [RHEA:33083]
Member: chorismate dehydratase (EC 4.2.1.151). Genes: mqnA (TcarDRAFT_0388, A1HSV3)
  chorismate = 3-[(1-carboxyvinyl)-oxy]benzoate + H2O [RHEA:40051]
